# Fatty acid degradation - Numida meleagris (helmeted guineafowl)
KEGG pathway nmel00071
Organism: Numida meleagris (helmeted guineafowl) (Eukaryotes > Animals > Birds > Galliformes)
Projected from a reference pathway through KEGG orthologs, so not all of it need apply to this organism.
Class: Metabolism > Lipid metabolism

beta-Oxidation (module M00087, complete in this genome):
(1) Palmitoyl-CoA => trans-Hexadec-2-enoyl-CoA. Palmitoyl-CoA + FAD <=> trans-Hexadec-2-enoyl-CoA + FADH2 (R01279, EC 1.3.3.6, 1.3.8.7, 1.3.8.8). Catalysed by acyl-CoA oxidase: ACOX3 (110398066), ACOX1 (110407463); acyl-CoA dehydrogenase: ACADM (110391998); long-chain-acyl-CoA dehydrogenase: ACADL (110399290).
(2) trans-Hexadec-2-enoyl-CoA <=> (S)-3-Hydroxyhexadecanoyl-CoA. (S)-3-Hydroxyhexadecanoyl-CoA <=> trans-Hexadec-2-enoyl-CoA + H2O (R04738, EC 4.2.1.17). Catalysed by enoyl-CoA hydratase: ECHS1 (110390486); enoyl-CoA hydratase / 3-hydroxyacyl-CoA dehydrogenase / 3,2-trans-enoyl-CoA isomerase: EHHADH (110398159); enoyl-CoA hydratase / long-chain 3-hydroxyacyl-CoA dehydrogenase: HADHA (110397114).
(3) (S)-3-Hydroxyhexadecanoyl-CoA <=> 3-Oxopalmitoyl-CoA. (S)-3-Hydroxyhexadecanoyl-CoA + NAD+ <=> 3-Oxopalmitoyl-CoA + NADH + H+ (R04737, EC 1.1.1.211, 1.1.1.35). Catalysed by 3-hydroxyacyl-CoA dehydrogenase: HADH (110398347); enoyl-CoA hydratase / 3-hydroxyacyl-CoA dehydrogenase / 3,2-trans-enoyl-CoA isomerase: EHHADH; enoyl-CoA hydratase / long-chain 3-hydroxyacyl-CoA dehydrogenase: HADHA.
(4) 3-Oxopalmitoyl-CoA <=> Tetradecanoyl-CoA + Acetyl-CoA. Tetradecanoyl-CoA + Acetyl-CoA <=> CoA + 3-Oxopalmitoyl-CoA (R03991, EC 2.3.1.16). Catalysed by acetyl-CoA acyltransferase 2: ACAA2 (110390054); acetyl-CoA acyltransferase: HADHB (110397115); acetyl-CoA acyltransferase 1: ACAA1 (110394676).
(5) Tetradecanoyl-CoA => trans-Tetradec-2-enoyl-CoA. Tetradecanoyl-CoA + FAD <=> trans-Tetradec-2-enoyl-CoA + FADH2 (R03990, EC 1.3.3.6, 1.3.8.7, 1.3.8.8). Catalysed by acyl-CoA oxidase: ACOX3, ACOX1; acyl-CoA dehydrogenase: ACADM; long-chain-acyl-CoA dehydrogenase: ACADL.
(6) trans-Tetradec-2-enoyl-CoA <=> (S)-3-Hydroxytetradecanoyl-CoA. (S)-3-Hydroxytetradecanoyl-CoA <=> trans-Tetradec-2-enoyl-CoA + H2O (R04740, EC 4.2.1.17). Catalysed by enoyl-CoA hydratase: ECHS1; enoyl-CoA hydratase / 3-hydroxyacyl-CoA dehydrogenase / 3,2-trans-enoyl-CoA isomerase: EHHADH; enoyl-CoA hydratase / long-chain 3-hydroxyacyl-CoA dehydrogenase: HADHA.
(7) (S)-3-Hydroxytetradecanoyl-CoA <=> 3-Oxotetradecanoyl-CoA. (S)-3-Hydroxytetradecanoyl-CoA + NAD+ <=> 3-Oxotetradecanoyl-CoA + NADH (R04739, EC 1.1.1.211, 1.1.1.35). Catalysed by 3-hydroxyacyl-CoA dehydrogenase: HADH; enoyl-CoA hydratase / 3-hydroxyacyl-CoA dehydrogenase / 3,2-trans-enoyl-CoA isomerase: EHHADH; enoyl-CoA hydratase / long-chain 3-hydroxyacyl-CoA dehydrogenase: HADHA.
(8) 3-Oxotetradecanoyl-CoA <=> Lauroyl-CoA + Acetyl-CoA. Lauroyl-CoA + Acetyl-CoA <=> CoA + 3-Oxotetradecanoyl-CoA (R03858, EC 2.3.1.16). Catalysed by acetyl-CoA acyltransferase 2: ACAA2; acetyl-CoA acyltransferase: HADHB; acetyl-CoA acyltransferase 1: ACAA1.
(9) Lauroyl-CoA => 2-trans-Dodecenoyl-CoA. Lauroyl-CoA + FAD <=> 2-trans-Dodecenoyl-CoA + FADH2 (R03857, EC 1.3.3.6, 1.3.8.7, 1.3.8.8). Catalysed by acyl-CoA oxidase: ACOX3, ACOX1; acyl-CoA dehydrogenase: ACADM; long-chain-acyl-CoA dehydrogenase: ACADL.
(10) 2-trans-Dodecenoyl-CoA <=> (S)-3-Hydroxydodecanoyl-CoA. (S)-3-Hydroxydodecanoyl-CoA <=> 2-trans-Dodecenoyl-CoA + H2O (R04170, EC 4.2.1.17). Catalysed by enoyl-CoA hydratase: ECHS1; enoyl-CoA hydratase / 3-hydroxyacyl-CoA dehydrogenase / 3,2-trans-enoyl-CoA isomerase: EHHADH; enoyl-CoA hydratase / long-chain 3-hydroxyacyl-CoA dehydrogenase: HADHA.
(11) (S)-3-Hydroxydodecanoyl-CoA <=> 3-Oxododecanoyl-CoA. (S)-3-Hydroxydodecanoyl-CoA + NAD+ <=> 3-Oxododecanoyl-CoA + NADH + H+ (R04741, EC 1.1.1.211, 1.1.1.35). Catalysed by 3-hydroxyacyl-CoA dehydrogenase: HADH; enoyl-CoA hydratase / 3-hydroxyacyl-CoA dehydrogenase / 3,2-trans-enoyl-CoA isomerase: EHHADH; enoyl-CoA hydratase / long-chain 3-hydroxyacyl-CoA dehydrogenase: HADHA.
(12) 3-Oxododecanoyl-CoA <=> Decanoyl-CoA + Acetyl-CoA. Decanoyl-CoA + Acetyl-CoA <=> CoA + 3-Oxododecanoyl-CoA (R04742, EC 2.3.1.16). Catalysed by acetyl-CoA acyltransferase 2: ACAA2; acetyl-CoA acyltransferase: HADHB; acetyl-CoA acyltransferase 1: ACAA1.
(13) Decanoyl-CoA => trans-Dec-2-enoyl-CoA. Decanoyl-CoA + FAD <=> trans-Dec-2-enoyl-CoA + FADH2 (R04754, EC 1.3.3.6, 1.3.8.7, 1.3.8.8). Catalysed by acyl-CoA oxidase: ACOX3, ACOX1; acyl-CoA dehydrogenase: ACADM; long-chain-acyl-CoA dehydrogenase: ACADL.
(14) trans-Dec-2-enoyl-CoA <=> (S)-Hydroxydecanoyl-CoA. (S)-Hydroxydecanoyl-CoA <=> trans-Dec-2-enoyl-CoA + H2O (R04744, EC 4.2.1.17). Catalysed by enoyl-CoA hydratase: ECHS1; enoyl-CoA hydratase / 3-hydroxyacyl-CoA dehydrogenase / 3,2-trans-enoyl-CoA isomerase: EHHADH; enoyl-CoA hydratase / long-chain 3-hydroxyacyl-CoA dehydrogenase: HADHA.
(15) (S)-Hydroxydecanoyl-CoA <=> 3-Oxodecanoyl-CoA. (S)-Hydroxydecanoyl-CoA + NAD+ <=> 3-Oxodecanoyl-CoA + NADH + H+ (R04743, EC 1.1.1.211, 1.1.1.35). Catalysed by 3-hydroxyacyl-CoA dehydrogenase: HADH; enoyl-CoA hydratase / 3-hydroxyacyl-CoA dehydrogenase / 3,2-trans-enoyl-CoA isomerase: EHHADH; enoyl-CoA hydratase / long-chain 3-hydroxyacyl-CoA dehydrogenase: HADHA.
(16) 3-Oxodecanoyl-CoA <=> Octanoyl-CoA + Acetyl-CoA. Octanoyl-CoA + Acetyl-CoA <=> CoA + 3-Oxodecanoyl-CoA (R03778, EC 2.3.1.16). Catalysed by acetyl-CoA acyltransferase 2: ACAA2; acetyl-CoA acyltransferase: HADHB; acetyl-CoA acyltransferase 1: ACAA1.
(17) Octanoyl-CoA => trans-Oct-2-enoyl-CoA. Octanoyl-CoA + FAD <=> trans-Oct-2-enoyl-CoA + FADH2 (R03777, EC 1.3.3.6, 1.3.8.7, 1.3.8.8). Catalysed by acyl-CoA oxidase: ACOX3, ACOX1; acyl-CoA dehydrogenase: ACADM; long-chain-acyl-CoA dehydrogenase: ACADL.
(18) trans-Oct-2-enoyl-CoA <=> (S)-3-Hydroxyoctanoyl-CoA. (S)-3-Hydroxyoctanoyl-CoA <=> trans-Oct-2-enoyl-CoA + H2O (R04746, EC 4.2.1.17). Catalysed by enoyl-CoA hydratase: ECHS1; enoyl-CoA hydratase / 3-hydroxyacyl-CoA dehydrogenase / 3,2-trans-enoyl-CoA isomerase: EHHADH; enoyl-CoA hydratase / long-chain 3-hydroxyacyl-CoA dehydrogenase: HADHA.
(19) (S)-3-Hydroxyoctanoyl-CoA <=> 3-Oxooctanoyl-CoA. (S)-3-Hydroxyoctanoyl-CoA + NAD+ <=> 3-Oxooctanoyl-CoA + NADH + H+ (R04745, EC 1.1.1.211, 1.1.1.35). Catalysed by 3-hydroxyacyl-CoA dehydrogenase: HADH; enoyl-CoA hydratase / 3-hydroxyacyl-CoA dehydrogenase / 3,2-trans-enoyl-CoA isomerase: EHHADH; enoyl-CoA hydratase / long-chain 3-hydroxyacyl-CoA dehydrogenase: HADHA.
(20) 3-Oxooctanoyl-CoA <=> Hexanoyl-CoA + Acetyl-CoA. Hexanoyl-CoA + Acetyl-CoA <=> CoA + 3-Oxooctanoyl-CoA (R04747, EC 2.3.1.16). Catalysed by acetyl-CoA acyltransferase 2: ACAA2; acetyl-CoA acyltransferase: HADHB; acetyl-CoA acyltransferase 1: ACAA1.
(21) Hexanoyl-CoA => trans-Hex-2-enoyl-CoA. Hexanoyl-CoA + FAD <=> trans-Hex-2-enoyl-CoA + FADH2 (R04751, EC 1.3.3.6, 1.3.8.1, 1.3.8.5, 1.3.8.7, 1.3.8.8). Catalysed by acyl-CoA oxidase: ACOX3, ACOX1; butyryl-CoA dehydrogenase: ACADS (110406474); acyl-CoA dehydrogenase: ACADM; long-chain-acyl-CoA dehydrogenase: ACADL; short-chain 2-methylacyl-CoA dehydrogenase: ACADSB (110399180).
(22) trans-Hex-2-enoyl-CoA <=> (S)-Hydroxyhexanoyl-CoA. (S)-Hydroxyhexanoyl-CoA <=> trans-Hex-2-enoyl-CoA + H2O (R04749, EC 4.2.1.17). Catalysed by enoyl-CoA hydratase: ECHS1; enoyl-CoA hydratase / 3-hydroxyacyl-CoA dehydrogenase / 3,2-trans-enoyl-CoA isomerase: EHHADH; enoyl-CoA hydratase / long-chain 3-hydroxyacyl-CoA dehydrogenase: HADHA.
(23) (S)-Hydroxyhexanoyl-CoA <=> 3-Oxohexanoyl-CoA. (S)-Hydroxyhexanoyl-CoA + NAD+ <=> 3-Oxohexanoyl-CoA + NADH + H+ (R04748, EC 1.1.1.211, 1.1.1.35). Catalysed by 3-hydroxyacyl-CoA dehydrogenase: HADH; enoyl-CoA hydratase / 3-hydroxyacyl-CoA dehydrogenase / 3,2-trans-enoyl-CoA isomerase: EHHADH; enoyl-CoA hydratase / long-chain 3-hydroxyacyl-CoA dehydrogenase: HADHA.
(24) 3-Oxohexanoyl-CoA <=> Butanoyl-CoA + Acetyl-CoA. Acetyl-CoA + Butanoyl-CoA <=> CoA + 3-Oxohexanoyl-CoA (R01177, EC 2.3.1.16, 2.3.1.9). Catalysed by acetyl-CoA C-acetyltransferase: ACAT1 (110389611), ACAT2 (110395868); acetyl-CoA acyltransferase 2: ACAA2; acetyl-CoA acyltransferase: HADHB; acetyl-CoA acyltransferase 1: ACAA1.
(25) Butanoyl-CoA => Crotonoyl-CoA. Butanoyl-CoA + FAD <=> FADH2 + Crotonoyl-CoA (R01175, EC 1.3.3.6, 1.3.8.1, 1.3.8.7). Catalysed by acyl-CoA oxidase: ACOX3, ACOX1; butyryl-CoA dehydrogenase: ACADS; acyl-CoA dehydrogenase: ACADM; short-chain 2-methylacyl-CoA dehydrogenase: ACADSB.
(26) Crotonoyl-CoA <=> (S)-3-Hydroxybutanoyl-CoA. (S)-3-Hydroxybutanoyl-CoA <=> Crotonoyl-CoA + H2O (R03026, EC 4.2.1.17). Catalysed by enoyl-CoA hydratase: ECHS1; enoyl-CoA hydratase / 3-hydroxyacyl-CoA dehydrogenase / 3,2-trans-enoyl-CoA isomerase: EHHADH; enoyl-CoA hydratase / long-chain 3-hydroxyacyl-CoA dehydrogenase: HADHA.
(27) (S)-3-Hydroxybutanoyl-CoA <=> Acetoacetyl-CoA. (S)-3-Hydroxybutanoyl-CoA + NAD+ <=> Acetoacetyl-CoA + NADH + H+ (R01975, EC 1.1.1.35). Catalysed by 3-hydroxyacyl-CoA dehydrogenase: HADH; enoyl-CoA hydratase / 3-hydroxyacyl-CoA dehydrogenase / 3,2-trans-enoyl-CoA isomerase: EHHADH.
(28) Acetoacetyl-CoA <=> Acetyl-CoA. 2 Acetyl-CoA <=> CoA + Acetoacetyl-CoA (R00238, EC 2.3.1.16, 2.3.1.9). Catalysed by acetyl-CoA C-acetyltransferase: ACAT1, ACAT2; acetyl-CoA acyltransferase 2: ACAA2; acetyl-CoA acyltransferase: HADHB; acetyl-CoA acyltransferase 1: ACAA1.

Further reactions:
* Hexadecanoic acid <=> Palmitoyl-CoA. ATP + Hexadecanoic acid + CoA <=> AMP + Palmitoyl-CoA + Diphosphate (R01280, EC 6.2.1.3). Catalysed by long-chain-fatty-acid---CoA ligase: ACSL1 (110397286), ACSL3 (110398218), ACSL5 (110399954), ACSL4 (110403013), ACSL6 (110405316); long-chain-fatty-acid---CoA ligase: ACSBG2 (110388834), ACSBG1 (110403498).
* L-Palmitoylcarnitine => Palmitoyl-CoA. Palmitoyl-CoA + L-Carnitine <=> CoA + L-Palmitoylcarnitine (R01923, EC 2.3.1.21). Catalysed by carnitine O-palmitoyltransferase 1, liver isoform: CPT1A (110401227); carnitine O-palmitoyltransferase 2: CPT2 (110402524); carnitine O-palmitoyltransferase 1, muscle isoform: 110391425.
* Glutaryl-CoA => Crotonoyl-CoA. Glutaryl-CoA + FAD <=> FADH2 + Crotonoyl-CoA + CO2 (R02487, EC 1.3.8.6). Catalysed by glutaryl-CoA dehydrogenase: GCDH (110391182).
* cis,cis-3,6-Dodecadienoyl-CoA <=> trans,cis-Lauro-2,6-dienoyl-CoA (R04756, EC 5.3.3.8). Catalysed by enoyl-CoA hydratase / 3-hydroxyacyl-CoA dehydrogenase / 3,2-trans-enoyl-CoA isomerase: EHHADH; Delta3-Delta2-enoyl-CoA isomerase: ECI1 (110405944); Delta3-Delta2-enoyl-CoA isomerase: ECI2 (110393913).
* Primary alcohol <=> Aldehyde. Primary alcohol + NAD+ <=> Aldehyde + NADH + H+ (R00623, EC 1.1.1.1). Catalysed by S-(hydroxymethyl)glutathione dehydrogenase / alcohol dehydrogenase: 110397269; alcohol dehydrogenase 1/7: 110397265, 110397267.
* Aldehyde <=> Fatty acid. Aldehyde + NAD+ + H2O <=> Fatty acid + NADH + H+ (R00631, EC 1.2.1.3). Catalysed by aldehyde dehydrogenase (NAD+): ALDH2 (110406630), ALDH3A2 (110407636); aldehyde dehydrogenase family 9 member A1: ALDH9A1 (110402617); aldehyde dehydrogenase family 7 member A1: ALDH7A1 (110389971).
* Fatty acid => omega-Hydroxy fatty acid. Fatty acid + Oxygen + [Reduced NADPH---hemoprotein reductase] <=> omega-Hydroxy fatty acid + [Oxidized NADPH---hemoprotein reductase] + H2O (R01348, EC 1.14.14.80). Catalysed by long-chain fatty acid omega-monooxygenase: 110398345.

Modules complete in this genome:
* beta-Oxidation, acyl-CoA synthesis (M00086)
* beta-Oxidation (M00087)
